MapMan bin: Protein modification > lipidation > glycophosphatidylinositol (GPI) anchor addition > GPI pre-assembly > mannosyltransferase-I complex > alpha-1,4-mannosyltransferase component PIG-M
Species: Vanilla planifolia
Database: MapMan bin assignment (PLAZA 5.0)
Identifier: 18.3.4.1.3.1
Parent bin: Protein modification > lipidation > glycophosphatidylinositol (GPI) anchor addition > GPI pre-assembly > mannosyltransferase-I complex

Genes assigned to this bin (1):
- HPP92_002259
